Organism: Rubellimicrobium mesophilum DSM 19309. Proteins placed by automatic annotation (unreviewed entries).

Sub-pathway: dinitrogen from nitrate
Step 2 of 4: nitrite reductase (NO-forming) (EC 1.7.2.1). Genes: Rumeso_01185 (A0A017HSU7)
  nitric oxide + Fe(III)-[cytochrome c] + H2O = Fe(II)-[cytochrome c] + nitrite + 2 H(+) [RHEA:15233]

Pathway: nitrate reduction (denitrification) (nitrogen metabolism) in Rubellimicrobium mesophilum DSM 19309.
